Disease: Baker-Gordon Syndrome
Species: Mus musculus
Database: Rat Genome Database disease ontology annotations
Description: A neurodevelopmental disorder characterized by infantile hypotonia, ophthalmic abnormalities, moderate to profound global developmental delay, poor or absent speech, behavioral abnormalities, hyperkinetic movements, and EEG abnormalities in the absence of overt seizures. (OMIM)
Identifier: DOID:9008596
Synonyms: BAGOS; INFANTILE HYPOTONIA-OCULOMOTOR ANOMALIES-HYPERKINETIC MOVEMENTS-DEVELOPMENTAL DELAY SYNDROME; NEDIMAE; neurodevelopmental disorder with involuntary movement and abnormal electroencephalogram; SYT1-RELATED CONDITION
Parent terms: is a syndrome; is a Neurodevelopmental Disorders
Evidence codes: ISO sequence orthology

Genes annotated directly (1):
- Syt1 (synaptotagmin I): ISO from OMIM; ISO from ClinVar PMID:25705886
